Organism: Ignatzschineria rhizosphaerae HR5S32, genome GCF_022655595.1 (Gammaproteobacteria); 8 of 12 orthologous groups of one pathway present.

- ribA, GTP cyclohydrolase II (COG0807; EC 3.5.4.25): MMG00_RS04845 (WP_242152188.1, 405 aa)
- RibD1, Diaminohydroxyphosphoribosylaminopyrimidine deaminase (COG0117; EC 3.5.4.26): MMG00_RS04855 (WP_242152195.1, 379 aa)
- RibD2, 5-amino-6-(5-phosphoribosylamino)uracil reductase (COG1985; EC 1.1.1.193): MMG00_RS04855 (WP_242152195.1, 379 aa)
- RibB, 3,4-dihydroxy-2-butanone 4-phosphate synthase (COG0108; EC 4.1.99.12): MMG00_RS04845 (WP_242152188.1, 405 aa)
- RibE, 6,7-dimethyl-8-ribityllumazine synthase (COG0054; EC 2.5.1.78): MMG00_RS04840 (WP_242152184.1, 154 aa)
- RibC, Riboflavin synthase (COG0307; EC 2.5.1.9): MMG00_RS04850 (WP_242152192.1, 209 aa)
- RibF1, FAD synthase (COG0196; EC 2.7.7.2): MMG00_RS08550 (WP_242147370.1, 313 aa)
- RibL, FAD synthase (COG0615; EC 2.7.7.2): MMG00_RS13455 (WP_242149214.1, 126 aa)
Not found in this genome: gch3 (COG2429), ArfB (COG1402), RibCA (COG1731), RifK (COG1339)

Pathway or system: Riboflavin/FAD biosynthesis.
